One subsystem of Gut microbiome atlas model msp_1437, a genome-scale metabolic model of unclassified Lachnoclostridium (metagenomic species pangenome msp_1437): 8 reactions.
The model file names no subsystems; reactions are grouped by the subsystem or pathway that their identifiers have in BiGG, VMH, KEGG or MetaCyc, so a group may be only a fragment of its pathway.

1. (R,R)-Tartrate hydro-lyase, EC 4.2.1.32, 4.2.1.81
   Tartrate -> H2O + Oxaloacetate  (cytosol)

2. glycine synthase, EC 2.1.2.10
   NAD + Glycine + Tetrahydrofolate <-> NADH + CO2 + NH3 + 5-10-Methylenetetrahydrofolate  (cytosol)

3. (R)-Glycerate:NAD+ oxidoreductase, EC 1.1.1.60
   NADH + H+ + Tartronate semialdehyde -> NAD + Glycerate  (cytosol)

4. (R)-Glycerate:NADP+ oxidoreductase, EC 1.1.1.60
   NADPH + H+ + Tartronate semialdehyde -> NADP + Glycerate  (cytosol)

5. Glycol:NAD+ oxidoreductase, EC 1.1.1.77
   NAD + 1,2-Ethanediol <-> NADH + H+ + Glycolaldehyde  (cytosol)

6. glycolaldehyde:NAD+ oxidoreductase, EC 1.2.1.21
   H2O + NAD + Glycolaldehyde -> NADH + 2 H+ + Glycolate  (cytosol)

7. (S)-2-Hydroxy-acid:oxygen 2-oxidoreductase, EC 1.1.3.15
   O2 + Glycolate -> H2O2 + Glyoxalate  (cytosol)

8. L-Glutamate:ferredoxin oxidoreductase (transaminating), EC 1.4.7.1
   2-Oxoglutarate + L-Glutamine + 2 H+ + 2 Reducedferredoxin -> 2 L-Glutamate + 2 Oxidizedferredoxin  (cytosol)

Subsystem: Glyoxylate and dicarboxylate metabolism